Organism: Elaeis guineensis
Source: MapMan bin assignment (PLAZA 5.0)

Genes assigned to this bin (8):
p5.00_sc00375_p0010, p5.00_sc00016_p0206, p5.00_sc00016_p0221, p5.00_sc02125_p0001, p5.00_sc00002_p0275, p5.00_sc00004_p0295, p5.00_sc00123_p0002, p5.00_sc00008_p0059

MapMan bin: Cytoskeleton organisation > microtubular network > Kinesin microtubule-based motor protein activities > motor protein (Kinesin-7)
Identifier: 20.1.3.6
Parent bin: Cytoskeleton organisation > microtubular network > Kinesin microtubule-based motor protein activities
